L-threonine biosynthesis in Pseudomonas batumici

Class: Amino-acid biosynthesis. Proteins placed by automatic annotation (unreviewed entries).

Sub-pathway: L-threonine from L-aspartate
Step 1 of 5: aspartate kinase (EC 2.7.2.4). Genes: UCMB321_4016 (A0A0C2E8N4)
  L-aspartate + ATP = 4-phospho-L-aspartate + ADP [RHEA:23776]
Step 2 of 5: aspartate-semialdehyde dehydrogenase (EC 1.2.1.11). Genes: asd (UCMB321_0341, A0A0C2EIT9)
  L-aspartate 4-semialdehyde + phosphate + NADP(+) = 4-phospho-L-aspartate + NADPH + H(+) [RHEA:24284]
Step 3 of 5: homoserine dehydrogenase (EC 1.1.1.3). Genes: UCMB321_2155 (A0A0C2IB58), UCMB321_1143 (A0A0C2IE12)
  L-homoserine + NAD(+) = L-aspartate 4-semialdehyde + NADH + H(+) [RHEA:15757]
Step 4 of 5: homoserine kinase (EC 2.7.1.39). Genes: thrB (UCMB321_0035, A0A0C2IMF2)
  L-homoserine + ATP = O-phospho-L-homoserine + ADP + H(+) [RHEA:13985]
Step 5 of 5: threonine synthase (EC 4.2.3.1). Genes: UCMB321_1144 (A0A0C2I7J7)
  O-phospho-L-homoserine + H2O = L-threonine + phosphate [RHEA:10840]

Not placed at a step:
Other members. Genes: UCMB321_3731 (A0A0C2EV20)
